# D-Amino acid metabolism - Yersinia rohdei
KEGG pathway yro00470
Organism: Yersinia rohdei (Prokaryotes > Bacteria > Enterobacteria > Yersinia)
The steps and any description are KEGG's general ones. This genome's genes are matched to them by orthology.
Class: Metabolism > Metabolism of other amino acids

[Reactions]
* L-Arginine <=> D-Arginine (R00567, EC 5.1.1.10). Catalysed by amino-acid racemase: CH64_1253.
* L-Alanine <=> D-Alanine (R00401, EC 5.1.1.1). Catalysed by alanine racemase: alr (CH64_2267), alr (CH64_440).
* D-Alanine => D-Alanyl-D-alanine. ATP + 2 D-Alanine <=> ADP + Orthophosphate + D-Alanyl-D-alanine (R01150, EC 6.3.2.4). Catalysed by D-alanine-D-alanine ligase: CH64_3291, CH64_3516.
* L-Glutamine <=> D-Glutamine (R00579, EC 5.1.1.10). Catalysed by amino-acid racemase: CH64_1253.
* D-Glutamine => D-Glutamate. D-Glutamine + H2O <=> D-Glutamate + Ammonia (R01579, EC 3.5.1.2). Catalysed by glutaminase: glsA (CH64_1829), glsA (CH64_2123), glsA (CH64_309).
* D-Glutamate => UDP-N-acetylmuramoyl-L-alanyl-D-glutamate. ATP + UDP-N-acetylmuramoyl-L-alanine + D-Glutamate <=> ADP + Orthophosphate + UDP-N-acetylmuramoyl-L-alanyl-D-glutamate (R02783, EC 6.3.2.9). Catalysed by UDP-N-acetylmuramoylalanine--D-glutamate ligase: murD (CH64_3287).
* N-Acetyl-D-glutamate <=> N-Acetyl-L-glutamate (R13097, EC 5.1.1.25). Catalysed by L-Ala-D/L-Glu epimerase / N-acetyl-D-glutamate racemase: ycjG (CH64_652).
* L-Glutamate <=> D-Glutamate (R00260, EC 5.1.1.3). Catalysed by glutamate racemase: murI (CH64_2724).
* L-Serine <=> D-Serine (R00589, EC 5.1.1.10). Catalysed by amino-acid racemase: CH64_1253.
* D-Serine <=> Pyruvate. D-Serine <=> Pyruvate + Ammonia (R00221, EC 4.3.1.18). Catalysed by D-serine dehydratase: dsdA (CH64_3415).
* L-Ornithine <=> D-Ornithine (R00672, EC 5.1.1.10). Catalysed by amino-acid racemase: CH64_1253.
* D-Phenylalanine => Phenylpyruvate. D-Phenylalanine + H2O + Quinone <=> Phenylpyruvate + Ammonia + Hydroquinone (R01374, EC 1.4.5.1). Catalysed by D-amino-acid dehydrogenase: CH64_439.
* L-Cysteine <=> D-Cysteine (R00903, EC 5.1.1.10). Catalysed by amino-acid racemase: CH64_1253.
* D-Cysteine => Pyruvate. D-Cysteine + H2O <=> Hydrogen sulfide + Ammonia + Pyruvate (R01874, EC 4.4.1.15). Catalysed by D-cysteine desulfhydrase: dcyD (CH64_256).
* LL-2,6-Diaminoheptanedioate <=> meso-2,6-Diaminoheptanedioate (R02735, EC 5.1.1.7). Catalysed by diaminopimelate epimerase: dapF (CH64_2783).
* meso-2,6-Diaminoheptanedioate => L-Lysine. meso-2,6-Diaminoheptanedioate <=> L-Lysine + CO2 (R00451, EC 4.1.1.20). Catalysed by diaminopimelate decarboxylase: lysA (CH64_1717).
* L-Lysine <=> D-Lysine (R00460, EC 5.1.1.10). Catalysed by amino-acid racemase: CH64_1253.
